Coenzyme metabolism > prenylquinone biosynthesis
Setaria viridis, MapMan bin assignment (PLAZA 5.0)

Identifier: 7.8
Parent bin: Coenzyme metabolism
Child terms with annotated genes: Coenzyme metabolism > prenylquinone biosynthesis > 4-hydroxybenzoate biosynthesis (5); Coenzyme metabolism > prenylquinone biosynthesis > solanesyl diphosphate synthase activities (7); Coenzyme metabolism > prenylquinone biosynthesis > ubiquinone biosynthesis (7); Coenzyme metabolism > prenylquinone biosynthesis > plastoquinone biosynthesis (2); Coenzyme metabolism > prenylquinone biosynthesis > accessory protein activities (3)

Coenzyme metabolism > prenylquinone biosynthesis > 4-hydroxybenzoate biosynthesis (5):
- LOC117852348 (4-coumarate--CoA ligase 4)
- LOC117834046 (4-coumarate--CoA ligase 2)
- LOC117859793 (4-coumarate--CoA ligase 1)
- LOC117860009 (4-coumarate--CoA ligase 3)
- LOC117859839 (4-coumarate--CoA ligase 5)

Coenzyme metabolism > prenylquinone biosynthesis > solanesyl diphosphate synthase activities (7):
LOC117848120 LOC117860565 LOC117860635 LOC140222349 LOC117859882 LOC117844950 LOC117853081

Coenzyme metabolism > prenylquinone biosynthesis > ubiquinone biosynthesis (7):
LOC117867100, LOC117841674, LOC117838066, Sevir.4G176600, LOC117853252, LOC117841016, LOC117837527

Coenzyme metabolism > prenylquinone biosynthesis > plastoquinone biosynthesis (2):
- LOC117844840 (probable homogentisate phytyltransferase 2, chloroplastic)
- LOC117847771 (2-methyl-6-phytyl-1,4-hydroquinone methyltransferase 1, chloroplastic)

Coenzyme metabolism > prenylquinone biosynthesis > accessory protein activities (3):
LOC117858915, LOC117848329, LOC117838719
